Organism: Rhodoferax aquaticus. Proteins placed by automatic annotation (unreviewed entries).

Sub-pathway: XMP from IMP
Step 1 of 1: IMP dehydrogenase (EC 1.1.1.205). Genes: guaB (EXZ61_09665, A0A515EP20)
  IMP + NAD(+) + H2O = XMP + NADH + H(+) [RHEA:11708]

Pathway: XMP biosynthesis via de novo pathway (purine metabolism) in Rhodoferax aquaticus.
